Glyoxylate and dicarboxylate metabolism - Lautropia mirabilis
KEGG pathway lmir00630
Organism: Lautropia mirabilis (Prokaryotes > Bacteria > Betaproteobacteria > Lautropia)
Genes are placed on KEGG's reference pathway by orthology. The organism may not use every step.
Class: Metabolism > Carbohydrate metabolism

[Glyoxylate cycle (module M00012, complete in this genome)]
(1) Acetyl-CoA + Oxaloacetate <=> Citrate. Citrate + CoA <=> Acetyl-CoA + H2O + Oxaloacetate (R00351, EC 2.3.3.1). Catalysed by citrate synthase: aarA (NCTC12852_01814).
(2) Citrate <=> cis-Aconitate. Citrate <=> cis-Aconitate + H2O (R01325, EC 4.2.1.3). Catalysed by aconitate hydratase: acn (NCTC12852_01804); aconitate hydratase 2 / 2-methylisocitrate dehydratase: acnB (NCTC12852_00387).
(3) cis-Aconitate <=> Isocitrate. Isocitrate <=> cis-Aconitate + H2O (R01900, EC 4.2.1.3). Catalysed by aconitate hydratase: acn; aconitate hydratase 2 / 2-methylisocitrate dehydratase: acnB.
(4) Isocitrate => Glyoxylate. Isocitrate <=> Succinate + Glyoxylate (R00479, EC 4.1.3.1). Catalysed by isocitrate/methylisocitrate lyase: aceA (NCTC12852_02099).
(5) Acetyl-CoA + Glyoxylate <=> (S)-Malate. (S)-Malate + CoA <=> Acetyl-CoA + H2O + Glyoxylate (R00472, EC 2.3.3.9). Catalysed by malate synthase: glcB (NCTC12852_02346).
(6) (S)-Malate <=> Oxaloacetate. (S)-Malate + NAD+ <=> Oxaloacetate + NADH + H+ (R00342, EC 1.1.1.37). Catalysed by malate dehydrogenase: mdh (NCTC12852_01808).

[Further reactions]
  Acetyl-CoA => Acetoacetyl-CoA. 2 Acetyl-CoA <=> CoA + Acetoacetyl-CoA (R00238, EC 2.3.1.9). Catalysed by acetyl-CoA C-acetyltransferase: thlA (NCTC12852_00396), NCTC12852_01561.
  Acetoacetyl-CoA => (R)-3-Hydroxybutanoyl-CoA. (R)-3-Hydroxybutanoyl-CoA + NADP+ <=> Acetoacetyl-CoA + NADPH + H+ (R01977, EC 1.1.1.36). Catalysed by acetoacetyl-CoA reductase: fabG_3 (NCTC12852_01830).
  Propanoyl-CoA => (S)-Methylmalonyl-CoA. ATP + Propanoyl-CoA + HCO3- <=> ADP + Orthophosphate + (S)-Methylmalonyl-CoA (R01859, EC 6.4.1.3). Catalysed by acetyl-CoA/propionyl-CoA/long-chain acyl-CoA carboxylase, biotin carboxylase, biotin carboxyl carrier protein: accC_2 (NCTC12852_02435).
  2-Phosphoglycolate => Glycolate. 2-Phosphoglycolate + H2O <=> Glycolate + Orthophosphate (R01334, EC 3.1.3.18). Catalysed by phosphoglycolate phosphatase: gph_1 (NCTC12852_00024), gph_3 (NCTC12852_01983).
  Glycolate + Oxygen <=> Glyoxylate + Hydrogen peroxide (R00475, EC 1.1.3.15). Catalysed by glycolate dehydrogenase FAD-linked subunit: NCTC12852_00990; glycolate dehydrogenase FAD-binding subunit: NCTC12852_00991; glycolate dehydrogenase iron-sulfur subunit: lutA (NCTC12852_00992).
  Hydrogen peroxide => Oxygen. 2 Hydrogen peroxide <=> Oxygen + 2 H2O (R00009, EC 1.11.1.6). Catalysed by catalase: katA (NCTC12852_02068).
  Glycine => L-Serine. 5,10-Methylenetetrahydrofolate + Glycine + H2O <=> Tetrahydrofolate + L-Serine (R00945, EC 2.1.2.1). Catalysed by glycine hydroxymethyltransferase: glyA2 (NCTC12852_02579).
  Glycine => Ammonia. Glycine + Tetrahydrofolate + NAD+ <=> 5,10-Methylenetetrahydrofolate + Ammonia + CO2 + NADH + H+ (R01221, EC 1.4.1.27). Catalysed by glycine cleavage system P protein (glycine dehydrogenase): gcvP (NCTC12852_00988); dihydrolipoyl dehydrogenase: lpdA (NCTC12852_01582), lpdG (NCTC12852_01822); glycine cleavage system T protein (aminomethyltransferase): gcvT (NCTC12852_00987); glycine cleavage system H protein: gcvH (NCTC12852_00989).
  Formate <=> CO2. Formate + NAD+ <=> H+ + CO2 + NADH (R00519, EC 1.17.1.9). Catalysed by formate dehydrogenase iron-sulfur subunit: fdoH (NCTC12852_01065); formate dehydrogenase subunit gamma: fdoI (NCTC12852_01066).
  Glycolate => Glyoxylate. Glycolate + Acceptor <=> Glyoxylate + Reduced acceptor (R00476, EC 1.1.99.14). Catalysed by glycolate dehydrogenase FAD-linked subunit: NCTC12852_00990; glycolate dehydrogenase FAD-binding subunit: NCTC12852_00991; glycolate dehydrogenase iron-sulfur subunit: lutA.
  D-Glycerate => 2-Phospho-D-glycerate. D-Glycerate + ATP <=> 2-Phospho-D-glycerate + ADP (R08572, EC 2.7.1.165). Catalysed by glycerate 2-kinase: glxK (NCTC12852_00916); glycerate 2-kinase: NCTC12852_02233.
  N-Formylderivatives => Formate. 10-Formyltetrahydrofolate + H2O <=> Formate + Tetrahydrofolate (R00944, EC 3.5.1.10). Catalysed by formyltetrahydrofolate deformylase: purU (NCTC12852_01249).

[Compounds on the reference map, across all species]
Oxygen; CO2; Ammonia; Pyruvate; Acetyl-CoA; L-Glutamate; 2-Oxoglutarate; Hydrogen peroxide; Acetate; Oxaloacetate; Glycine; Succinate; Glyoxylate; Formate; L-Glutamine; L-Serine; Succinyl-CoA; Propanoyl-CoA; Glycerone phosphate; Butanoyl-CoA; (S)-Malate; Citrate; Glycolate; Hydroxypyruvate; 3-Phospho-D-glycerate; Oxalate; D-Glycerate; Glycolaldehyde; Isocitrate; Oxalyl-CoA; Acetoacetyl-CoA; cis-Aconitate; meso-Tartaric acid; 2-Phospho-D-glycerate; (S)-Methylmalonyl-CoA; Formyl-CoA; Crotonoyl-CoA; Pentanoyl-CoA; (R,R)-Tartaric acid; Dihydroxyfumarate; 2-Phosphoglycolate; 4-Hydroxy-2-oxoglutarate; 2-Hydroxy-3-oxopropanoate; D-Ribulose 1,5-bisphosphate; (R)-Methylmalonyl-CoA; Ethylene glycol; Mesaconate; 3-Ethylmalate; 3-Oxalomalate; 3-Propylmalate; Formyl phosphate; 2-Hydroxy-3-oxoadipate; 2-Hydroxy-3-oxosuccinate; trans-2,3-Epoxysuccinate; (R)-3-Hydroxybutanoyl-CoA; L-threo-3-Methylaspartate; L-Malyl-CoA; L-erythro-3-Methylmalyl-CoA; 2-Methylfumaryl-CoA; N-Formylderivatives; (2S)-Ethylmalonyl-CoA; (2S)-Methylsuccinyl-CoA; (2R)-Ethylmalonyl-CoA; D-Ribulose 1-phosphate

[Modules complete in this genome]
  Glyoxylate cycle (M00012)
  Glycine cleavage system (M00621)

[Related pathways]
  Glycolysis / Gluconeogenesis; Citrate cycle (TCA cycle); Pentose phosphate pathway; Fatty acid degradation; Purine metabolism; Alanine, aspartate and glutamate metabolism; Glycine, serine and threonine metabolism; Pyruvate metabolism; Carbon fixation by Calvin cycle; Vitamin B6 metabolism; Nitrogen metabolism
